Nicotinate and nicotinamide metabolism - Natrinema zhouii
KEGG pathway nay00760
Organism: Natrinema zhouii (Prokaryotes > Archaea > Methanobacteriota > Natrinema)
Projected from a reference pathway through KEGG orthologs, so not all of it need apply to this organism.
Class: Metabolism > Metabolism of cofactors and vitamins

NAD biosynthesis, aspartate => quinolinate => NAD (module M00115, partly present)
1. L-Aspartate => Iminoaspartate. L-Aspartate + Oxygen <=> Iminoaspartate + Hydrogen peroxide (R00481, EC 1.4.3.16). Catalysed by L-aspartate oxidase: HYG81_13305.
2. Iminoaspartate => Quinolinate. Quinolinate + 2 H2O + Orthophosphate <=> Iminoaspartate + Glycerone phosphate (R04292, EC 2.5.1.72). Catalysed by quinolinate synthase: nadA (HYG81_13300).
3. Quinolinate => Nicotinate D-ribonucleotide. Nicotinate D-ribonucleotide + Diphosphate + CO2 <=> Quinolinate + 5-Phospho-alpha-D-ribose 1-diphosphate (R03348, EC 2.4.2.19). Catalysed by nicotinate-nucleotide pyrophosphorylase (carboxylating): nadC (HYG81_13320).
4. Nicotinate D-ribonucleotide <=> Deamino-NAD+. ATP + Nicotinate D-ribonucleotide <=> Diphosphate + Deamino-NAD+ (R03005, EC 2.7.7.1). Catalysed by nicotinamide-nucleotide adenylyltransferase: HYG81_12890.
5. Deamino-NAD+ => NAD+. ATP + Deamino-NAD+ + Ammonia <=> AMP + Diphosphate + NAD+ (R00189, EC 6.3.1.5). Catalysed by NAD+ synthase: HYG81_08960, HYG81_12100, HYG81_21855.

Further reactions
* Maleic acid <=> Fumarate (R01087, EC 5.2.1.1). Catalysed by maleate isomerase: HYG81_09335.
* Succinate semialdehyde => Succinate. Succinate semialdehyde + NAD+ + H2O <=> Succinate + NADH + H+ (R00713, EC 1.2.1.16). Catalysed by succinate-semialdehyde dehydrogenase / glutarate-semialdehyde dehydrogenase: HYG81_16675, HYG81_00500.
* Succinate semialdehyde => Succinate. Succinate semialdehyde + NADP+ + H2O <=> Succinate + NADPH + H+ (R00714, EC 1.2.1.16, 1.2.1.79). Catalysed by succinate-semialdehyde dehydrogenase / glutarate-semialdehyde dehydrogenase: HYG81_16675, HYG81_00500.
* 2-Formylglutarate => (S)-2-(Hydroxymethyl)glutarate. 2-Formylglutarate + NADH + H+ <=> (S)-2-(Hydroxymethyl)glutarate + NAD+ (R07985, EC 1.1.1.291). Catalysed by 2-hydroxymethylglutarate dehydrogenase: HYG81_23765.
* Nicotinate D-ribonucleotide <=> Nicotinate. Nicotinate D-ribonucleotide + Diphosphate + ADP + Orthophosphate <=> Nicotinate + 5-Phospho-alpha-D-ribose 1-diphosphate + ATP + H2O + H+ (R01724, EC 6.3.4.21). Catalysed by nicotinate phosphoribosyltransferase: HYG81_13405.
* Nicotinate D-ribonucleotide => Nicotinate D-ribonucleoside. Nicotinate D-ribonucleotide + H2O <=> Nicotinate D-ribonucleoside + Orthophosphate (R03346, EC 3.1.3.5). Catalysed by 5'/3'-nucleotidase: surE (HYG81_16295), surE (HYG81_17355).
* Nicotinamide D-ribonucleotide <=> NAD+. ATP + Nicotinamide D-ribonucleotide <=> Diphosphate + NAD+ (R00137, EC 2.7.7.1). Catalysed by nicotinamide-nucleotide adenylyltransferase: HYG81_12890.
* NAD+ => NADP+. ATP + NAD+ <=> ADP + NADP+ (R00104, EC 2.7.1.23). Catalysed by NAD+ kinase: HYG81_12055, HYG81_17095.
* NAD+ => Nicotinamide. NAD+ + Histone N6-acetyl-L-lysine + H2O <=> Nicotinamide + Histone-L-lysine + O-Acetyl-ADP-ribose + H+ (R10633, EC 2.3.1.286). Catalysed by NAD-dependent protein deacetylase/lipoamidase: HYG81_05980.
* NAD+ => Nicotinamide. NAD+ + Protein N6-acetyl-L-lysine + H2O <=> Nicotinamide + Protein lysine + O-Acetyl-ADP-ribose + H+ (R10634, EC 2.3.1.286). Catalysed by NAD-dependent protein deacetylase/lipoamidase: HYG81_05980.
* Nicotinamide D-ribonucleotide => Nicotinate D-ribonucleotide. Nicotinamide D-ribonucleotide + H2O <=> Nicotinate D-ribonucleotide + Ammonia (R02322, EC 3.5.1.42). Catalysed by nicotinamide-nucleotide amidase: HYG81_03200.
* Nicotinamide D-ribonucleotide => Nicotinamide-beta-riboside. Nicotinamide D-ribonucleotide + H2O <=> Nicotinamide-beta-riboside + Orthophosphate (R02323, EC 3.1.3.5). Catalysed by 5'/3'-nucleotidase: surE.
